Glycolysis in Erwinia amylovora ATCC 49946

Genome GCF_000027205.1 (Gammaproteobacteria); 11 of 18 orthologous groups present.

- Glk, Glucokinase (COG0837; EC 2.7.1.2): EAM_RS11525 (WP_004158793.1, 321 aa)
  D-glucose + ATP = D-glucose 6-phosphate + ADP + H(+)
- Pgi, Glucose-6-phosphate isomerase (COG0166; EC 5.3.1.9): EAM_RS01385 (WP_004160513.1, 547 aa)
  alpha-D-glucose 6-phosphate = beta-D-fructose 6-phosphate
- PfkA, 6-phosphofructokinase, ATP- or PPi-dependent (COG0205; EC 2.7.1.11;EC 2.7.1.90): EAM_RS00540 (WP_004154834.1, 320 aa)
  beta-D-fructose 6-phosphate + ATP = beta-D-fructose 1,6-bisphosphate + ADP + H(+); beta-D-fructose 6-phosphate + diphosphate = beta-D-fructose 1,6-bisphosphate + phosphate + H(+)
- RbsK, 6-phosphofructokinase, ribokinase family (COG0524; EC 2.7.1.11): EAM_RS00090 (WP_013035744.1, 309 aa), EAM_RS05065 (WP_004156409.1, 434 aa), EAM_RS07750 (WP_004157324.1, 308 aa), EAM_RS16245 (WP_004160874.1, 640 aa), EAM_RS16910 (WP_004161144.1, 317 aa)
  beta-D-fructose 6-phosphate + ATP = beta-D-fructose 1,6-bisphosphate + ADP + H(+)
- Fba, Fructose bisphosphate aldolase, class II (COG0191; EC 4.1.2.13): EAM_RS13795 (WP_004155517.1, 359 aa)
  beta-D-fructose 1,6-bisphosphate = D-glyceraldehyde 3-phosphate + dihydroxyacetone phosphate
- TpiA, Triosephosphate isomerase (COG0149; EC 5.3.1.1): EAM_RS00575 (WP_004154843.1, 255 aa)
  D-glyceraldehyde 3-phosphate = dihydroxyacetone phosphate
- GapA, Glyceraldehyde-3-phosphate dehydrogenase (COG0057; EC 1.2.1.12): EAM_RS09315 (WP_004157815.1, 331 aa), EAM_RS19685 (WP_004155511.1, 348 aa)
  D-glyceraldehyde 3-phosphate + phosphate + NAD(+) = (2R)-3-phospho-glyceroyl phosphate + NADH + H(+)
- Pgk, 3-phosphoglycerate kinase (COG0126; EC 2.7.2.3): EAM_RS19680 (WP_004155514.1, 387 aa)
  (2R)-3-phosphoglycerate + ATP = (2R)-3-phospho-glyceroyl phosphate + ADP
- GpmA, Phosphoglycerate mutase, BPG-dependent (COG0588; EC 5.4.2.11): EAM_RS05840 (WP_004156697.1, 250 aa)
  (2R)-2-phosphoglycerate = (2R)-3-phosphoglycerate
- Eno, Enolase (COG0148; EC 4.2.1.11): EAM_RS13240 (WP_004155767.1, 431 aa)
  (2R)-2-phosphoglycerate = phosphoenolpyruvate + H2O
- PykF, Pyruvate kinase (COG0469; EC 2.7.1.40): EAM_RS08035 (WP_004157413.1, 470 aa), EAM_RS09625 (WP_004157940.1, 493 aa)
  pyruvate + ATP = phosphoenolpyruvate + ADP + H(+)
Not found in this genome: Hxk (COG5026), OxdD (COG2140), Pfk2 (COG4809), Fba1 (COG3588), FbaB (COG1830), GpmI (COG0696), ApgM (COG3635)
